A KEGG organism pathway
Organism: Rummeliibacillus stabekisii (Prokaryotes > Bacteria > Bacilli > Rummeliibacillus)
Derived from the reference map by orthology, which does not show that the pathway is active here.
Only part of this genome's gene assignments is listed here.

Reaction sequence 1:
Step 1: Acetyl-[acyl-carrier protein] + Malonyl-[acyl-carrier protein] => Acetoacetyl-[acp]. Acetyl-[acyl-carrier protein] + Malonyl-[acyl-carrier protein] <=> Acetoacetyl-[acp] + CO2 + Acyl-carrier protein (R04355, EC 2.3.1.179). Catalysed by 3-oxoacyl-[acyl-carrier-protein] synthase II: ATY39_01480, ATY39_16370.
Step 2: Acetoacetyl-[acp] <=> (3R)-3-Hydroxybutanoyl-[acyl-carrier protein]. (3R)-3-Hydroxybutanoyl-[acyl-carrier protein] + NADP+ <=> Acetoacetyl-[acp] + NADPH + H+ (R04533, EC 1.1.1.100). Catalysed by 3-oxoacyl-[acyl-carrier protein] reductase: ATY39_02465, ATY39_03300, ATY39_06660.
Step 3: (3R)-3-Hydroxybutanoyl-[acyl-carrier protein] <=> But-2-enoyl-[acyl-carrier protein]. (3R)-3-Hydroxybutanoyl-[acyl-carrier protein] <=> But-2-enoyl-[acyl-carrier protein] + H2O (R04428, EC 4.2.1.59). Catalysed by 3-hydroxyacyl-[acyl-carrier-protein] dehydratase: ATY39_16940.
Step 4: But-2-enoyl-[acyl-carrier protein] <=> Butyryl-[acp]. Butyryl-[acp] + NAD+ <=> But-2-enoyl-[acyl-carrier protein] + NADH + H+ (R04429, EC 1.3.1.9). Catalysed by enoyl-[acyl-carrier protein] reductase I: ATY39_03655; enoyl-[acyl-carrier protein] reductase II: ATY39_01245. Alternatively: Butyryl-[acp] + NADP+ <=> But-2-enoyl-[acyl-carrier protein] + NADPH + H+ (R04430, EC 1.3.1.10). Catalysed by enoyl-[acyl-carrier protein] reductase I: ATY39_03655.
Step 5: Butyryl-[acp] + Malonyl-[acyl-carrier protein] => 3-Oxohexanoyl-[acp]. Butyryl-[acp] + Malonyl-[acyl-carrier protein] <=> 3-Oxohexanoyl-[acp] + CO2 + Acyl-carrier protein (R04952, EC 2.3.1.179). Catalysed by 3-oxoacyl-[acyl-carrier-protein] synthase II: ATY39_01480, ATY39_16370.
Step 6: 3-Oxohexanoyl-[acp] <=> (3R)-3-Hydroxyhexanoyl-[acyl-carrier protein]. (3R)-3-Hydroxyhexanoyl-[acyl-carrier protein] + NADP+ <=> 3-Oxohexanoyl-[acp] + NADPH + H+ (R04953, EC 1.1.1.100). Catalysed by 3-oxoacyl-[acyl-carrier protein] reductase: ATY39_02465, ATY39_03300, ATY39_06660.
Step 7: (3R)-3-Hydroxyhexanoyl-[acyl-carrier protein] <=> trans-Hex-2-enoyl-[acp]. (3R)-3-Hydroxyhexanoyl-[acyl-carrier protein] <=> trans-Hex-2-enoyl-[acp] + H2O (R04954, EC 4.2.1.59). Catalysed by 3-hydroxyacyl-[acyl-carrier-protein] dehydratase: ATY39_16940.
Step 8: trans-Hex-2-enoyl-[acp] <=> Hexanoyl-[acp]. Hexanoyl-[acp] + NAD+ <=> trans-Hex-2-enoyl-[acp] + NADH + H+ (R04955, EC 1.3.1.9). Catalysed by enoyl-[acyl-carrier protein] reductase I: ATY39_03655; enoyl-[acyl-carrier protein] reductase II: ATY39_01245. Alternatively: Hexanoyl-[acp] + NADP+ <=> trans-Hex-2-enoyl-[acp] + NADPH + H+ (R04956, EC 1.3.1.10). Catalysed by enoyl-[acyl-carrier protein] reductase I: ATY39_03655.
Step 9: Hexanoyl-[acp] + Malonyl-[acyl-carrier protein] => 3-Oxooctanoyl-[acp]. Hexanoyl-[acp] + Malonyl-[acyl-carrier protein] <=> 3-Oxooctanoyl-[acp] + CO2 + Acyl-carrier protein (R04957, EC 2.3.1.179). Catalysed by 3-oxoacyl-[acyl-carrier-protein] synthase II: ATY39_01480, ATY39_16370.
Step 10: 3-Oxooctanoyl-[acp] <=> (3R)-3-Hydroxyoctanoyl-[acyl-carrier protein]. (3R)-3-Hydroxyoctanoyl-[acyl-carrier protein] + NADP+ <=> 3-Oxooctanoyl-[acp] + NADPH + H+ (R04536, EC 1.1.1.100). Catalysed by 3-oxoacyl-[acyl-carrier protein] reductase: ATY39_02465, ATY39_03300, ATY39_06660.
Step 11: (3R)-3-Hydroxyoctanoyl-[acyl-carrier protein] <=> trans-Oct-2-enoyl-[acp]. (3R)-3-Hydroxyoctanoyl-[acyl-carrier protein] <=> trans-Oct-2-enoyl-[acp] + H2O (R04537, EC 4.2.1.59). Catalysed by 3-hydroxyacyl-[acyl-carrier-protein] dehydratase: ATY39_16940.
Step 12: trans-Oct-2-enoyl-[acp] <=> Octanoyl-[acp]. Octanoyl-[acp] + NAD+ <=> trans-Oct-2-enoyl-[acp] + NADH + H+ (R04958, EC 1.3.1.9). Catalysed by enoyl-[acyl-carrier protein] reductase I: ATY39_03655; enoyl-[acyl-carrier protein] reductase II: ATY39_01245. Alternatively: Octanoyl-[acp] + NADP+ <=> trans-Oct-2-enoyl-[acp] + NADPH + H+ (R04959, EC 1.3.1.10). Catalysed by enoyl-[acyl-carrier protein] reductase I: ATY39_03655.
Step 13: Octanoyl-[acp] + Malonyl-[acyl-carrier protein] => 3-Oxodecanoyl-[acp]. Octanoyl-[acp] + Malonyl-[acyl-carrier protein] <=> 3-Oxodecanoyl-[acp] + CO2 + Acyl-carrier protein (R04960, EC 2.3.1.179). Catalysed by 3-oxoacyl-[acyl-carrier-protein] synthase II: ATY39_01480, ATY39_16370.
Step 14: 3-Oxodecanoyl-[acp] <=> (3R)-3-Hydroxydecanoyl-[acyl-carrier protein]. (3R)-3-Hydroxydecanoyl-[acyl-carrier protein] + NADP+ <=> 3-Oxodecanoyl-[acp] + NADPH (R04534, EC 1.1.1.100). Catalysed by 3-oxoacyl-[acyl-carrier protein] reductase: ATY39_02465, ATY39_03300, ATY39_06660.
Step 15: (3R)-3-Hydroxydecanoyl-[acyl-carrier protein] <=> trans-Dec-2-enoyl-[acp]. (3R)-3-Hydroxydecanoyl-[acyl-carrier protein] <=> trans-Dec-2-enoyl-[acp] + H2O (R04535, EC 4.2.1.59). Catalysed by 3-hydroxyacyl-[acyl-carrier-protein] dehydratase: ATY39_16940.
Step 16: trans-Dec-2-enoyl-[acp] <=> Decanoyl-[acp]. Decanoyl-[acp] + NAD+ <=> trans-Dec-2-enoyl-[acp] + NADH + H+ (R04961, EC 1.3.1.9). Catalysed by enoyl-[acyl-carrier protein] reductase I: ATY39_03655; enoyl-[acyl-carrier protein] reductase II: ATY39_01245. Alternatively: Decanoyl-[acp] + NADP+ <=> trans-Dec-2-enoyl-[acp] + NADPH + H+ (R04962, EC 1.3.1.10). Catalysed by enoyl-[acyl-carrier protein] reductase I: ATY39_03655.
Step 17: Decanoyl-[acp] + Malonyl-[acyl-carrier protein] => 3-Oxododecanoyl-[acp]. Decanoyl-[acp] + Malonyl-[acyl-carrier protein] <=> 3-Oxododecanoyl-[acp] + CO2 + Acyl-carrier protein (R04963, EC 2.3.1.179). Catalysed by 3-oxoacyl-[acyl-carrier-protein] synthase II: ATY39_01480, ATY39_16370.
Step 18: 3-Oxododecanoyl-[acp] <=> (3R)-3-Hydroxydodecanoyl-[acyl-carrier protein]. (3R)-3-Hydroxydodecanoyl-[acyl-carrier protein] + NADP+ <=> 3-Oxododecanoyl-[acp] + NADPH + H+ (R04964, EC 1.1.1.100). Catalysed by 3-oxoacyl-[acyl-carrier protein] reductase: ATY39_02465, ATY39_03300, ATY39_06660.
Step 19: (3R)-3-Hydroxydodecanoyl-[acyl-carrier protein] <=> trans-Dodec-2-enoyl-[acp]. (3R)-3-Hydroxydodecanoyl-[acyl-carrier protein] <=> trans-Dodec-2-enoyl-[acp] + H2O (R04965, EC 4.2.1.59). Catalysed by 3-hydroxyacyl-[acyl-carrier-protein] dehydratase: ATY39_16940.
Step 20: trans-Dodec-2-enoyl-[acp] <=> Dodecanoyl-[acyl-carrier protein]. Dodecanoyl-[acyl-carrier protein] + NAD+ <=> trans-Dodec-2-enoyl-[acp] + NADH + H+ (R04724, EC 1.3.1.9). Catalysed by enoyl-[acyl-carrier protein] reductase I: ATY39_03655; enoyl-[acyl-carrier protein] reductase II: ATY39_01245. Alternatively: Dodecanoyl-[acyl-carrier protein] + NADP+ <=> trans-Dodec-2-enoyl-[acp] + NADPH + H+ (R04725, EC 1.3.1.10). Catalysed by enoyl-[acyl-carrier protein] reductase I: ATY39_03655.
Step 21: Dodecanoyl-[acyl-carrier protein] + Malonyl-[acyl-carrier protein] => 3-Oxotetradecanoyl-[acp]. Dodecanoyl-[acyl-carrier protein] + Malonyl-[acyl-carrier protein] <=> 3-Oxotetradecanoyl-[acp] + CO2 + Acyl-carrier protein (R04726, EC 2.3.1.179). Catalysed by 3-oxoacyl-[acyl-carrier-protein] synthase II: ATY39_01480, ATY39_16370.
Step 22: 3-Oxotetradecanoyl-[acp] <=> (3R)-3-Hydroxytetradecanoyl-[acyl-carrier protein]. (3R)-3-Hydroxytetradecanoyl-[acyl-carrier protein] + NADP+ <=> 3-Oxotetradecanoyl-[acp] + NADPH + H+ (R04566, EC 1.1.1.100). Catalysed by 3-oxoacyl-[acyl-carrier protein] reductase: ATY39_02465, ATY39_03300, ATY39_06660.
Step 23: (3R)-3-Hydroxytetradecanoyl-[acyl-carrier protein] <=> trans-Tetradec-2-enoyl-[acp]. (3R)-3-Hydroxytetradecanoyl-[acyl-carrier protein] <=> trans-Tetradec-2-enoyl-[acp] + H2O (R04568, EC 4.2.1.59). Catalysed by 3-hydroxyacyl-[acyl-carrier-protein] dehydratase: ATY39_16940.
Step 24: trans-Tetradec-2-enoyl-[acp] <=> Tetradecanoyl-[acp]. Tetradecanoyl-[acp] + NAD+ <=> trans-Tetradec-2-enoyl-[acp] + NADH + H+ (R04966, EC 1.3.1.9). Catalysed by enoyl-[acyl-carrier protein] reductase I: ATY39_03655; enoyl-[acyl-carrier protein] reductase II: ATY39_01245. Alternatively: Tetradecanoyl-[acp] + NADP+ <=> trans-Tetradec-2-enoyl-[acp] + NADPH + H+ (R04967, EC 1.3.1.10). Catalysed by enoyl-[acyl-carrier protein] reductase I: ATY39_03655.
Step 25: Tetradecanoyl-[acp] + Malonyl-[acyl-carrier protein] => 3-Oxohexadecanoyl-[acp]. Tetradecanoyl-[acp] + Malonyl-[acyl-carrier protein] <=> 3-Oxohexadecanoyl-[acp] + CO2 + Acyl-carrier protein (R04968, EC 2.3.1.179). Catalysed by 3-oxoacyl-[acyl-carrier-protein] synthase II: ATY39_01480, ATY39_16370.
Step 26: 3-Oxohexadecanoyl-[acp] <=> (3R)-3-Hydroxypalmitoyl-[acyl-carrier protein]. (3R)-3-Hydroxypalmitoyl-[acyl-carrier protein] + NADP+ <=> 3-Oxohexadecanoyl-[acp] + NADPH + H+ (R04543, EC 1.1.1.100). Catalysed by 3-oxoacyl-[acyl-carrier protein] reductase: ATY39_02465, ATY39_03300, ATY39_06660.
Step 27: (3R)-3-Hydroxypalmitoyl-[acyl-carrier protein] <=> trans-Hexadec-2-enoyl-[acp]. (3R)-3-Hydroxypalmitoyl-[acyl-carrier protein] <=> trans-Hexadec-2-enoyl-[acp] + H2O (R04544, EC 4.2.1.59). Catalysed by 3-hydroxyacyl-[acyl-carrier-protein] dehydratase: ATY39_16940.
Step 28: trans-Hexadec-2-enoyl-[acp] <=> Hexadecanoyl-[acp]. Hexadecanoyl-[acp] + NAD+ <=> trans-Hexadec-2-enoyl-[acp] + NADH + H+ (R04969, EC 1.3.1.9). Catalysed by enoyl-[acyl-carrier protein] reductase I: ATY39_03655; enoyl-[acyl-carrier protein] reductase II: ATY39_01245. Alternatively: Hexadecanoyl-[acp] + NADP+ <=> trans-Hexadec-2-enoyl-[acp] + NADPH + H+ (R04970, EC 1.3.1.10). Catalysed by enoyl-[acyl-carrier protein] reductase I: ATY39_03655.

Reaction sequence 2 (genes listed for only part of it):
Step 1: Acetyl-CoA <=> Malonyl-CoA. ATP + Acetyl-CoA + HCO3- <=> ADP + Orthophosphate + Malonyl-CoA (R00742, EC 6.4.1.2). Catalysed by acetyl-CoA carboxylase, biotin carboxylase subunit: ATY39_04590, ATY39_04910; acetyl-CoA carboxylase carboxyl transferase subunit alpha: ATY39_09085; acetyl-CoA carboxylase carboxyl transferase subunit beta: ATY39_09090; acetyl-CoA carboxylase biotin carboxyl carrier protein: ATY39_04595, ATY39_04905.
Step 2: Malonyl-CoA => Malonyl-[acyl-carrier protein]. Malonyl-CoA + Acyl-carrier protein <=> CoA + Malonyl-[acyl-carrier protein] (R01626, EC 2.3.1.39). Catalysed by [acyl-carrier-protein] S-malonyltransferase: ATY39_02460.
Step 3: From the substrate of step 1: Acetyl-CoA => Acetyl-[acyl-carrier protein]. Reaction R01624.
Step 4: Acetyl-[acyl-carrier protein] + Malonyl-[acyl-carrier protein] => Acetoacetyl-[acp]. Reaction R04355 (ATY39_01480, ATY39_16370), as in step 1 of reaction sequence 1.
Alternative to steps 3-4: Acetyl-CoA + Malonyl-[acyl-carrier protein] => Acetoacetyl-[acp]. Acetyl-CoA + Malonyl-[acyl-carrier protein] <=> Acetoacetyl-[acp] + CoA + CO2 (R10707, EC 2.3.1.180). Catalysed by 3-oxoacyl-[acyl-carrier-protein] synthase III: ATY39_01475, ATY39_08985.

Further reactions:
Hexadecanoic acid => Palmitoyl-CoA. ATP + Hexadecanoic acid + CoA <=> AMP + Palmitoyl-CoA + Diphosphate (R01280, EC 6.2.1.3). Catalysed by long-chain-fatty-acid---CoA ligase: ATY39_08825, ATY39_10445.
Acyl-[acyl-carrier protein] + Malonyl-[acyl-carrier protein] => 3-Oxoacyl-[acyl-carrier protein]. Acyl-[acyl-carrier protein] + Malonyl-[acyl-carrier protein] <=> 3-Oxoacyl-[acyl-carrier protein] + CO2 + Acyl-carrier protein (R02768, EC 2.3.1.179). Catalysed by 3-oxoacyl-[acyl-carrier-protein] synthase II: ATY39_01480, ATY39_16370.
3-Oxoacyl-[acyl-carrier protein] <=> (3R)-3-Hydroxyacyl-[acyl-carrier protein]. (3R)-3-Hydroxyacyl-[acyl-carrier protein] + NADP+ <=> 3-Oxoacyl-[acyl-carrier protein] + NADPH + H+ (R02767, EC 1.1.1.100). Catalysed by 3-oxoacyl-[acyl-carrier protein] reductase: ATY39_02465, ATY39_03300, ATY39_06660.
(3R)-3-Hydroxyacyl-[acyl-carrier protein] <=> trans-2,3-Dehydroacyl-[acyl-carrier protein]. (3R)-3-Hydroxyacyl-[acyl-carrier protein] <=> trans-2,3-Dehydroacyl-[acyl-carrier protein] + H2O (R10208, EC 4.2.1.59). Catalysed by 3-hydroxyacyl-[acyl-carrier-protein] dehydratase: ATY39_16940.
trans-2,3-Dehydroacyl-[acyl-carrier protein] <=> Acyl-[acyl-carrier protein]. Acyl-[acyl-carrier protein] + NAD+ <=> trans-2,3-Dehydroacyl-[acyl-carrier protein] + NADH + H+ (R01403, EC 1.3.1.9). Catalysed by enoyl-[acyl-carrier protein] reductase I: ATY39_03655; enoyl-[acyl-carrier protein] reductase II: ATY39_01245.
trans-2,3-Dehydroacyl-[acyl-carrier protein] <=> Acyl-[acyl-carrier protein]. Acyl-[acyl-carrier protein] + NADP+ <=> trans-2,3-Dehydroacyl-[acyl-carrier protein] + NADPH + H+ (R01404, EC 1.3.1.10). Catalysed by enoyl-[acyl-carrier protein] reductase I: ATY39_03655.
Hexadecanoyl-[acp] + Malonyl-[acyl-carrier protein] => 3-Oxostearoyl-[acp]. Hexadecanoyl-[acp] + Malonyl-[acyl-carrier protein] <=> 3-Oxostearoyl-[acp] + Acyl-carrier protein + CO2 (R07762, EC 2.3.1.179). Catalysed by 3-oxoacyl-[acyl-carrier-protein] synthase II: ATY39_01480, ATY39_16370.
3-Oxostearoyl-[acp] <=> (3R)-3-Hydroxyoctadecanoyl-[acyl-carrier protein]. 3-Oxostearoyl-[acp] + NADPH + H+ <=> (3R)-3-Hydroxyoctadecanoyl-[acyl-carrier protein] + NADP+ (R07763, EC 1.1.1.100). Catalysed by 3-oxoacyl-[acyl-carrier protein] reductase: ATY39_02465, ATY39_03300, ATY39_06660.
(3R)-3-Hydroxyoctadecanoyl-[acyl-carrier protein] <=> (2E)-Octadecenoyl-[acp]. (3R)-3-Hydroxyoctadecanoyl-[acyl-carrier protein] <=> (2E)-Octadecenoyl-[acp] + H2O (R07764, EC 2.3.1.-, 4.2.1.-). Catalysed by 3-hydroxyacyl-[acyl-carrier-protein] dehydratase: ATY39_16940.
(2E)-Octadecenoyl-[acp] <=> Octadecanoyl-[acyl-carrier protein]. (2E)-Octadecenoyl-[acp] + NADH + H+ <=> Octadecanoyl-[acyl-carrier protein] + NAD+ (R07765, EC 1.3.1.9). Catalysed by enoyl-[acyl-carrier protein] reductase I: ATY39_03655; enoyl-[acyl-carrier protein] reductase II: ATY39_01245.
Long-chain fatty acid => Long-chain acyl-CoA. ATP + Long-chain fatty acid + CoA <=> AMP + Diphosphate + Long-chain acyl-CoA (R00390, EC 6.2.1.3). Catalysed by long-chain-fatty-acid---CoA ligase: ATY39_08825, ATY39_10445.

This pathway is Fatty acid biosynthesis - Rummeliibacillus stabekisii.
KEGG pathway rst00061
Class: Metabolism > Lipid metabolism

Modules complete in this genome:
beta-Oxidation, acyl-CoA synthesis (M00086)
Fatty acid biosynthesis, initiation (M00082)
Fatty acid biosynthesis, elongation (M00083)
